Folate biosynthesis in uncultured Gardnerella sp.
Subsystem of 293424.7 (emmamglass/bacterialvaginosis_interactions), a genome-scale metabolic model of uncultured Gardnerella sp.. It holds 10 reactions and 5 genes.
The model file names no subsystems; reactions are grouped by the subsystem or pathway that their identifiers have in BiGG, VMH, KEGG or MetaCyc, so a group may be only a fragment of its pathway.
Identifiers like fmo:C4N19_01830 are KEGG genes, often of other species, which seem to stand in for this genome's matching genes.

- GTP + H2O => Formamidopyrimidine nucleoside triphosphate + H+ in the cytosol. Gtp 8,9-Hydrolase (EC 3.5.4.16), encoded by fmo:C4N19_01830.
- H2O + Formamidopyrimidine nucleoside triphosphate <=> Formate + 2,5-Diaminopyrimidine nucleoside triphosphate + H+ in the cytosol. Formamidopyrimidine Nucleoside Triphosphate Amidohydrolase (EC 3.5.4.16), encoded by fmo:C4N19_01830.
- 2,5-Diaminopyrimidine nucleoside triphosphate <=> 2,5-Diamino-6-(5'-triphosphoryl-3',4'-trihydroxy-2'-oxopentyl)- amino-4-oxopyrimidine in the cytosol. 2,5-Diaminopyrimidine Nucleoside Triphosphate Mutase (EC 3.5.4.16), encoded by fmo:C4N19_01830.
- 2,5-Diamino-6-(5'-triphosphoryl-3',4'-trihydroxy-2'-oxopentyl)- amino-4-oxopyrimidine => 7,8-Dihydroneopterin 3'-triphosphate + H2O in the cytosol. 2-Amino-4-Hydroxy-6-(Erythro-1,2,3-Trihydroxypropyl) Dihydropteridine Triphosphate Hydrolase (EC 3.5.4.16), encoded by fmo:C4N19_01830.
- Dihydroneopterin <=> Glycolaldehyde + 6-hydroxymethyl dihydropterin in the cytosol. Dihydroneopterin Aldolase (EC 4.1.2.25), encoded by gvg:HMPREF0421_20443.
- 6-hydroxymethyl dihydropterin + ATP <=> 2-Amino-4-hydroxy-6-hydroxymethyl-7-8-dihydropteridinediphosphate + AMP + 2 H+ in the cytosol. 2-amino-4-hydroxy-6-hydroxymethyldihydropteridine diphosphokinase (EC 2.7.6.3), encoded by gvg:HMPREF0421_20443.
- ABEE + 2-Amino-4-hydroxy-6-hydroxymethyl-7-8-dihydropteridinediphosphate => PPi + Dihydropteroate in the cytosol. (2-amino-4-hydroxy-7,8-dihydropteridin-6-yl)methyl-diphosphate:4-aminobenzoate 2-amino-4-hydroxydihydropteridine-6-methenyltransferase (EC 2.5.1.15), encoded by gva:HMPREF0424_0665.
- Dihydropteroate + ATP + L-Glutamate => ADP + Phosphate + H+ + Dihydrofolate in the cytosol. 7,8-dihydrofolate synthetase (EC 6.3.2.12, 6.3.2.17), encoded by gva:HMPREF0424_0464.
- ABEE + 6-hydroxymethyl dihydropterin <=> H2O + Dihydropteroate in the cytosol. 2-Amino-4-hydroxy-6-hydroxymethyl-7,8-dihydropteridine:4- (EC 2.5.1.15), encoded by gva:HMPREF0424_0665.
- L-Glutamine + Chorismate <=> ADC + L-Glutamate in the cytosol. Aminodeoxychorismate Synthase (EC 2.6.1.85), encoded by rha:RHA1_ro06665.